# A6K649
Organism: Rattus norvegicus (translated from human by orthology)
Modification: phosphorylation
Evidence: text mining, prediction, high-throughput screens or automatic expansion of pathway diagrams; not curated as such by hand; the effect may be indirect

Proteins and sites reported downstream:
1. Fgfr1: Tyr560 [Reactome]; Tyr561 [Reactome]; Tyr637 [Reactome]; Tyr673 [Reactome]; Tyr683 [Reactome]